One subsystem of EMBL GEMs Clostridium homopropionicum DSM 5847, a genome-scale metabolic model of Clostridium homopropionicum DSM 5847: 15 reactions and 22 genes.
The model file names no subsystems; reactions are grouped by the subsystem or pathway that their identifiers have in BiGG, VMH, KEGG or MetaCyc, so a group may be only a fragment of its pathway.

1. Enolase, EC 4.2.1.11
   D-Glycerate 2-phosphate ⇌ H2O + Phosphoenolpyruvate  (cytosol)
   Genes: WP_052220468.1

2. Pyruvate kinase, EC 2.7.1.40
   ADP + H+ + Phosphoenolpyruvate → ATP + Pyruvate  (cytosol)
   Genes: WP_052221236.1

3. Phosphoenolpyruvate synthase, EC 2.7.9.2
   ATP + H2O + Pyruvate → AMP + 2 H+ + Phosphoenolpyruvate + Phosphate  (cytosol)
   Genes: WP_052220208.1 or WP_052221166.1

4. Hexokinase (D-glucose:ATP), EC 2.7.1.2
   ATP + D-Glucose → ADP + D-Glucose 6-phosphate + H+  (cytosol)

5. Glucose-6-phosphate isomerase, EC 5.3.1.9
   D-Glucose 6-phosphate ⇌ D-Fructose 6-phosphate  (cytosol)
   Genes: WP_052222634.1

6. Phosphofructokinase, EC 2.7.1.11
   ATP + D-Fructose 6-phosphate → ADP + D-Fructose 1,6-bisphosphate + H+  (cytosol)
   Genes: WP_052221237.1

7. Fructose-bisphosphate aldolase, EC 4.1.2.13
   D-Fructose 1,6-bisphosphate ⇌ Dihydroxyacetone phosphate + Glyceraldehyde 3-phosphate  (cytosol)
   Genes: WP_052220498.1 or WP_052221779.1

8. Triose-phosphate isomerase, EC 5.3.1.1
   Dihydroxyacetone phosphate ⇌ Glyceraldehyde 3-phosphate  (cytosol)
   Genes: WP_052220470.1

9. Glyceraldehyde-3-phosphate dehydrogenase, EC 1.2.1.59
   Glyceraldehyde 3-phosphate + NAD+ + Phosphate ⇌ 3-Phospho-D-glyceroyl phosphate + H+ + NADH  (cytosol)
   Genes: WP_052220475.1 or WP_052222636.1

10. Phosphoglycerate kinase, EC 2.7.2.3
   3-Phospho-D-glycerate + ATP ⇌ 3-Phospho-D-glyceroyl phosphate + ADP  (cytosol)
   Genes: WP_052220471.1

11. Fructose-bisphosphatase, EC 3.1.3.11
   D-Fructose 1,6-bisphosphate + H2O → D-Fructose 6-phosphate + Phosphate  (cytosol)
   Genes: WP_052220348.1 or WP_052220898.1

12. Phosphoglycerate mutase, EC 5.4.2.12
   D-Glycerate 2-phosphate ⇌ 3-Phospho-D-glycerate  (cytosol)
   Genes: WP_052220469.1 or WP_052221285.1 or WP_052222884.1

13. Glycogen phosphorylase
   Glycogen + Phosphate → D-Glucose 1-phosphate  (cytosol)
   Genes: WP_052221303.1

14. Glucose-1-phosphate adenylyltransferase, EC 2.7.7.27
   ATP + D-Glucose 1-phosphate + H+ → ADPglucose + Diphosphate  (cytosol)
   Genes: WP_052222206.1 or WP_052222207.1

15. Glycogen synthase (ADPGlc), EC 2.4.1.21
   ADPglucose → ADP + Glycogen + H+  (cytosol)
   Genes: WP_052220295.1 or WP_052221304.1

Genes: WP_052220468.1, WP_052220498.1, WP_052221779.1, WP_052220348.1, WP_052220898.1, WP_052220475.1, WP_052222636.1, WP_052221303.1, WP_052220295.1, WP_052221304.1, WP_052222206.1, WP_052222207.1, WP_052221237.1, WP_052222634.1, WP_052220471.1, WP_052220469.1, WP_052221285.1, WP_052222884.1, WP_052220208.1, WP_052221166.1, WP_052221236.1, WP_052220470.1

Subsystem: Glycolysis / Gluconeogenesis